One subsystem of EMBL GEMs Mycobacterium kyorinense KUM060204T, a genome-scale metabolic model of Mycobacterium kyorinense KUM060204T: 44 reactions and 31 genes.
The model file names no subsystems; reactions are grouped by the subsystem or pathway that their identifiers have in BiGG, VMH, KEGG or MetaCyc, so a group may be only a fragment of its pathway.

1. Acetyl-CoA acyltransferase (hexadecanoyl-CoA), (r)
   3-Oxooctadecanoyl-CoA + CoA <-> Acetyl-CoA + Palmitoyl-CoA (n-C16:0CoA)  (cytosol)
   Genes: WP_045373559.1 or WP_045384608.1

2. Acetyl-CoA C-acetyltransferase, EC 2.3.1.9
   2 Acetyl-CoA <-> Acetoacetyl-CoA + CoA  (cytosol)
   Genes: WP_045373559.1 or WP_045374298.1 or WP_045377742.1 or WP_045383930.1 or WP_045384367.1 or WP_045384608.1

3. 3-hydroxyacyl-CoA dehydrogenase (acetoacetyl-CoA), EC 1.1.1.35
   Acetoacetyl-CoA + H+ + NADH <-> (S)-3-Hydroxybutanoyl-CoA + NAD+  (cytosol)

4. 3-hydroxyacyl-CoA dehydratase (3-hydroxybutanoyl-CoA), EC 4.2.1.55
   (S)-3-Hydroxybutanoyl-CoA <-> Crotonoyl-CoA + H2O  (cytosol)
   Genes: WP_045373079.1 or WP_045376435.1 or WP_045377137.1 or WP_045377736.1 or WP_045379827.1 or WP_045383511.1 or WP_045383530.1 or WP_045384420.1

5. Acyl-CoA dehydrogenase (butanoyl-CoA), EC 1.3.99.3
   Butanoyl-CoA + FAD <-> Crotonoyl-CoA + FADH2  (cytosol)
   Genes: WP_045373565.1 or WP_045374129.1 or WP_045377102.1 or WP_045377934.1 or WP_045380304.1 or WP_045380603.1 or WP_045380811.1 or WP_045380821.1

6. 3-hydroxyacyl-CoA dehydrogenase (acetoacetyl-CoA), EC 1.1.1.35
   (S)-3-Hydroxybutanoyl-CoA + NAD+ -> Acetoacetyl-CoA + H+ + NADH  (cytosol)
   Genes: WP_045381210.1

7. 3-ketoacyl-CoA thiolase, EC 2.3.1.9
   Acetoacetyl-CoA + CoA -> 2 Acetyl-CoA  (cytosol)
   Genes: WP_045384608.1

8. Acetyl-CoA C-acyltransferase (butanoyl-CoA) (r), EC 2.3.1.9
   Acetyl-CoA + Butanoyl-CoA <-> 3-Oxohexanoyl-CoA + CoA  (cytosol)
   Genes: WP_045373559.1 or WP_045377742.1 or WP_045384608.1

9. Acetyl-CoA C-acyltransferase (hexanoyl-CoA) (r), EC 2.3.1.9
   Acetyl-CoA + Hexanoyl-CoA (n-C6:0CoA) <-> 3-Oxooctanoyl-CoA + CoA  (cytosol)
   Genes: WP_045373559.1 or WP_045377742.1 or WP_045384608.1

10. 3-hydroxyacyl-CoA dehydrogenase (3-oxooctanoyl-CoA), EC 1.1.1.35
   3-Oxooctanoyl-CoA + H+ + NADH <-> (S)-3-Hydroxyoctanoyl-CoA + NAD+  (cytosol)

11. 3-hydroxyacyl-CoA dehydratase (3-hydroxyoctanoyl-CoA), EC 4.2.1.74
   (S)-3-Hydroxyoctanoyl-CoA <-> H2O + Trans-Oct-2-enoyl-CoA  (cytosol)
   Genes: WP_045373079.1 or WP_045376435.1 or WP_045377137.1 or WP_045377298.1 or WP_045377736.1 or WP_045379827.1 or WP_045383530.1 or WP_045384420.1

12. Acyl-CoA dehydrogenase (octanoyl-CoA), EC 1.3.99.3
   FAD + Octanoyl-CoA (n-C8:0CoA) <-> FADH2 + Trans-Oct-2-enoyl-CoA  (cytosol)
   Genes: WP_045373565.1 or WP_045374129.1 or WP_045377934.1 or WP_045380304.1 or WP_045380603.1 or WP_045380811.1 or WP_045380821.1

13. 3-hydroxyacyl-CoA dehydrogenase (3-oxooctanoyl-CoA), EC 1.1.1.35
   (S)-3-Hydroxyoctanoyl-CoA + NAD+ -> 3-Oxooctanoyl-CoA + H+ + NADH  (cytosol)
   Genes: WP_045381210.1

14. Acetyl-CoA C-acyltransferase (octanoyl-CoA) (r), EC 2.3.1.9
   Acetyl-CoA + Octanoyl-CoA (n-C8:0CoA) <-> 3-Oxodecanoyl-CoA + CoA  (cytosol)
   Genes: WP_045373559.1 or WP_045377742.1 or WP_045384608.1

15. Acetyl-CoA C-acyltransferase (dodecanoyl-CoA) (r), EC 2.3.1.9
   Acetyl-CoA + Dodecanoyl-CoA (n-C12:0CoA) <-> 3-Oxotetradecanoyl-CoA + CoA  (cytosol)
   Genes: WP_045373559.1 or WP_045377742.1 or WP_045384608.1

16. Acetyl-CoA C-acyltransferase (tetradecanoyl-CoA) (r), EC 2.3.1.9
   Acetyl-CoA + Tetradecanoyl-CoA (n-C14:0CoA) <-> 3-Oxohexadecanoyl-CoA + CoA  (cytosol)
   Genes: WP_045373559.1 or WP_045377742.1 or WP_045384608.1

17. Acetyl-CoA carboxylase, EC 6.4.1.2
   Acetyl-CoA + ATP + Bicarbonate -> ADP + H+ + Malonyl-CoA + Phosphate  (cytosol)
   Genes: (WP_045374822.1 and WP_045375202.1) or (WP_045375202.1 and WP_045381334.1) or (WP_045375202.1 and WP_045383610.1)

18. Malonyl-CoA-ACP transacylase, EC 2.3.1.86
   Acyl carrier protein + Malonyl-CoA <-> CoA + Malonyl-[acyl-carrier protein]  (cytosol)
   Genes: WP_045378200.1 or WP_045385036.1

19. Beta-ketoacyl-ACP synthase, EC 2.3.1.86
   Acetyl-ACP + H+ + Malonyl-[acyl-carrier protein] -> Acyl carrier protein + Acetoacetyl-ACP + CO2  (cytosol)
   Genes: WP_045373459.1

20. Acetyl-CoA ACP transacylase, EC 2.3.1.86
   Acyl carrier protein + Acetyl-CoA <-> Acetyl-ACP + CoA  (cytosol)
   Genes: WP_045373459.1

21. Beta-ketoacyl-ACP synthase (2), EC 2.3.1.180
   Acetyl-CoA + H+ + Malonyl-[acyl-carrier protein] -> Acetoacetyl-ACP + CO2 + CoA  (cytosol)
   Genes: WP_045373459.1

22. Malonyl-ACP decarboxylase, EC 4.1.1.87
   H+ + Malonyl-[acyl-carrier protein] -> Acetyl-ACP + CO2  (cytosol)
   Genes: WP_045373459.1

23. Acyl-CoA dehydrogenase (hexadecanoyl-CoA), EC 1.3.99.3
   FAD + Palmitoyl-CoA (n-C16:0CoA) <-> FADH2 + Trans-Hexadec-2-enoyl-CoA  (cytosol)
   Genes: WP_045373565.1 or WP_045374129.1 or WP_045377934.1 or WP_045380304.1 or WP_045380603.1 or WP_045380811.1 or WP_045380821.1

24. 3-cis-2-trans-enoyl-CoA isomerase, EC 5.3.3.8
   Hexadecenoyl-CoA (n-C16:1CoA) <-> Trans-Hexadec-2-enoyl-CoA  (cytosol)
   Genes: WP_045373079.1 or WP_045376435.1 or WP_045377137.1 or WP_045379827.1 or WP_045383530.1 or WP_045384420.1

25. 3-hydroxyacyl-CoA dehydratase (3-hydroxyhexadecanoyl-CoA), EC 4.2.1.74
   (S)-3-Hydroxyhexadecanoyl-CoA <-> H2O + Trans-Hexadec-2-enoyl-CoA  (cytosol)
   Genes: WP_045373079.1 or WP_045376435.1 or WP_045377137.1 or WP_045377298.1 or WP_045377736.1 or WP_045379827.1 or WP_045383530.1 or WP_045384420.1

26. Acyl-CoA dehydrogenase (hexanoyl-CoA), EC 1.3.99.3
   FAD + Hexanoyl-CoA (n-C6:0CoA) <-> FADH2 + Trans-Hex-2-enoyl-CoA  (cytosol)
   Genes: WP_045373565.1 or WP_045374129.1 or WP_045377102.1 or WP_045377934.1 or WP_045380304.1 or WP_045380603.1 or WP_045380811.1 or WP_045380821.1

27. 3-hydroxyacyl-CoA dehydratase (3-hydroxyhexanoyl-CoA), EC 4.2.1.74
   (S)-3-Hydroxyhexanoyl-CoA <-> H2O + Trans-Hex-2-enoyl-CoA  (cytosol)
   Genes: WP_045373079.1 or WP_045376435.1 or WP_045377137.1 or WP_045377298.1 or WP_045377736.1 or WP_045379827.1 or WP_045383530.1 or WP_045384420.1

28. Acyl-CoA dehydrogenase (dodecanoyl-CoA), EC 1.3.99.3
   Dodecanoyl-CoA (n-C12:0CoA) + FAD -> Trans-Dodec-2-enoyl-CoA + FADH2  (cytosol)
   Genes: WP_045373565.1 or WP_045374129.1 or WP_045377934.1 or WP_045380304.1 or WP_045380603.1 or WP_045380811.1 or WP_045380821.1

29. 3-hydroxyacyl-CoA dehydratase (3-hydroxydodecanoyl-CoA), EC 4.2.1.74
   (S)-3-Hydroxydodecanoyl-CoA <-> Trans-Dodec-2-enoyl-CoA + H2O  (cytosol)
   Genes: WP_045373079.1 or WP_045376435.1 or WP_045377137.1 or WP_045377736.1 or WP_045379827.1 or WP_045383530.1 or WP_045384420.1

30. Acyl-CoA dehydrogenase (tetradecanoyl-CoA), EC 1.3.99.3
   FAD + Tetradecanoyl-CoA (n-C14:0CoA) <-> FADH2 + Trans-Tetradec-2-enoyl-CoA  (cytosol)
   Genes: WP_045373565.1 or WP_045374129.1 or WP_045377934.1 or WP_045380304.1 or WP_045380603.1 or WP_045380811.1 or WP_045380821.1

31. 3-cis-2-trans-enoyl-CoA isomerase, EC 5.3.3.8
   Tetradecenoyl-CoA (n-C14:1CoA) <-> Trans-Tetradec-2-enoyl-CoA  (cytosol)
   Genes: WP_045373079.1 or WP_045376435.1 or WP_045377137.1 or WP_045379827.1 or WP_045383530.1 or WP_045384420.1

32. 3-hydroxyacyl-CoA dehydratase (3-hydroxytetradecanoyl-CoA), EC 4.2.1.74
   (S)-3-Hydroxytetradecanoyl-CoA <-> H2O + Trans-Tetradec-2-enoyl-CoA  (cytosol)
   Genes: WP_045373079.1 or WP_045376435.1 or WP_045377137.1 or WP_045377298.1 or WP_045377736.1 or WP_045379827.1 or WP_045383530.1 or WP_045384420.1

33. Acyl-CoA dehydrogenase (octadecanoyl-CoA)
   FAD + Stearoyl-CoA (n-C18:0CoA) <-> FADH2 + Trans-Octadec-2-enoyl-CoA  (cytosol)
   Genes: WP_045373565.1 or WP_045374129.1 or WP_045377934.1 or WP_045380304.1 or WP_045380603.1 or WP_045380811.1 or WP_045380821.1

34. 3-cis-2-trans-enoyl-CoA isomerase, EC 5.3.3.8
   Octadecenoyl-CoA (n-C18:1CoA) <-> Trans-Octadec-2-enoyl-CoA  (cytosol)
   Genes: WP_045373079.1 or WP_045376435.1 or WP_045377137.1 or WP_045379827.1 or WP_045383530.1 or WP_045384420.1

35. 3-hydroxyacyl-CoA dehydratase (3-hydroxyoctadecanoyl-CoA), EC 4.2.1.134
   (S)-3-Hydroxyoctadecanoyl-CoA <-> H2O + Trans-Octadec-2-enoyl-CoA  (cytosol)
   Genes: WP_045373079.1 or WP_045376435.1 or WP_045377137.1 or WP_045379827.1 or WP_045383530.1 or WP_045384420.1

36. 3-hydroxyacyl-CoA dehydratase (3-hydroxydecanoyl-CoA), EC 4.2.1.74
   (S)-3-Hydroxydecanoyl-CoA <-> Trans-Dec-2-enoyl-CoA + H2O  (cytosol)
   Genes: WP_045373079.1 or WP_045376435.1 or WP_045377137.1 or WP_045377298.1 or WP_045377736.1 or WP_045379827.1 or WP_045383530.1 or WP_045384420.1

37. Acyl-CoA dehydrogenase (decanoyl-CoA), EC 1.3.99.3
   Decanoyl-CoA (n-C10:0CoA) + FAD <-> Trans-Dec-2-enoyl-CoA + FADH2  (cytosol)
   Genes: WP_045373565.1 or WP_045374129.1 or WP_045377934.1 or WP_045380304.1 or WP_045380603.1 or WP_045380811.1 or WP_045380821.1

38. 3-hydroxyacyl-CoA dehydrogenase (3-oxohexanoyl-CoA), EC 1.1.1.35
   (S)-3-Hydroxyhexanoyl-CoA + NAD+ -> 3-Oxohexanoyl-CoA + H+ + NADH  (cytosol)
   Genes: WP_045381210.1

39. 3-hydroxyacyl-CoA dehydrogenase (3-oxodecanoyl-CoA), EC 1.1.1.35
   (S)-3-Hydroxydecanoyl-CoA + NAD+ -> 3-Oxodecanoyl-CoA + H+ + NADH  (cytosol)
   Genes: WP_045381210.1

40. 3-hydroxyacyl-CoA dehydrogenase (3-oxododecanoyl-CoA), EC 1.1.1.35
   (S)-3-Hydroxydodecanoyl-CoA + NAD+ -> 3-Oxododecanoyl-CoA + H+ + NADH  (cytosol)
   Genes: WP_045381210.1

41. Acetyl-CoA C-acyltransferase (decanoyl-CoA) (r), EC 2.3.1.9
   3-Oxododecanoyl-CoA + CoA -> Acetyl-CoA + Decanoyl-CoA (n-C10:0CoA)  (cytosol)
   Genes: WP_045373559.1 or WP_045377742.1 or WP_045384608.1

42. 3-hydroxyacyl-CoA dehydrogenase (3-oxotetradecanoyl-CoA), EC 1.1.1.35
   (S)-3-Hydroxytetradecanoyl-CoA + NAD+ -> 3-Oxotetradecanoyl-CoA + H+ + NADH  (cytosol)
   Genes: WP_045381210.1

43. 3-hydroxyacyl-CoA dehydrogenase (3-oxohexadecanoyl-CoA), EC 1.1.1.35
   (S)-3-Hydroxyhexadecanoyl-CoA + NAD+ -> 3-Oxohexadecanoyl-CoA + H+ + NADH  (cytosol)
   Genes: WP_045381210.1

44. 3-hydroxyacyl-CoA dehydrogenase (3-oxooctadecanoyl-CoA), peroxisomal, EC 1.1.1.35
   3-Oxooctadecanoyl-CoA + H+ + NADH <-> (S)-3-Hydroxyoctadecanoyl-CoA + NAD+  (cytosol)

Genes: WP_045373559.1, WP_045374298.1, WP_045377742.1, WP_045383930.1, WP_045384367.1, WP_045384608.1, WP_045374822.1, WP_045375202.1, WP_045381334.1, WP_045383610.1, WP_045373565.1, WP_045374129.1, WP_045377102.1, WP_045377934.1, WP_045380304.1, WP_045380603.1, WP_045380811.1, WP_045380821.1, WP_045373459.1, WP_045373079.1, WP_045376435.1, WP_045377137.1, WP_045379827.1, WP_045383530.1, WP_045384420.1, WP_045377736.1, WP_045383511.1, WP_045377298.1, WP_045381210.1, WP_045378200.1, WP_045385036.1

Subsystem: Membrane Lipid Metabolism